MapMan bin: Protein translocation > mitochondrion > inner mitochondrion membrane TIM22 insertion system > component Tim13
Species: Miscanthus sinensis
Database: MapMan bin assignment (PLAZA 5.0)
Identifier: 23.2.4.5
Parent bin: Protein translocation > mitochondrion > inner mitochondrion membrane TIM22 insertion system

Genes assigned to this bin (2):
- Misin07G445100
- Misin08G241500
